Coenzyme metabolism > chlorophyll metabolism > chlorophyll biosynthesis > divinyl chlorophyllide-a 8-vinyl-reductase (DVR)
Carpinus fangiana, MapMan bin assignment (PLAZA 5.0)

Identifier: 7.13.1.7
Parent bin: Coenzyme metabolism > chlorophyll metabolism > chlorophyll biosynthesis

Genes assigned to this bin (1):
- Cfa015347
